A KEGG organism pathway
Organism: Sulfurospirillum halorespirans (Prokaryotes > Bacteria > Campylobacterota > Sulfurospirillum)
Derived from the reference map by orthology, which does not show that the pathway is active here.

[Reactions]
- Urea => Urea-1-carboxylate. ATP + Urea + HCO3- <=> ADP + Orthophosphate + Urea-1-carboxylate (R00774, EC 6.3.4.6). Catalysed by urea/guanidine carboxylase: SHALO_2739.
- Urea-1-carboxylate => CO2. Urea-1-carboxylate + H2O <=> 2 CO2 + 2 Ammonia (R00005, EC 3.5.1.54). Catalysed by allophanate hydrolase: SHALO_2738.
- ATP + Guanidine + HCO3- <=> ADP + Orthophosphate + Carboxyguanidine (R13626, EC 6.3.4.26). Catalysed by urea/guanidine carboxylase: SHALO_2739.
- Carboxyguanidine + H2O <=> Urea-1-carboxylate + Ammonia (R13628, EC 3.5.1.140). Catalysed by carboxyguanidine deiminase: SHALO_2741; carboxyguanidine deiminase: SHALO_2740.

This pathway is Atrazine degradation - Sulfurospirillum halorespirans.
KEGG pathway shal00791
Class: Metabolism > Xenobiotics biodegradation and metabolism
